Reactions with no subsystem in Desulfohalobium retbaense DSM 5692
Subsystem of EMBL GEMs Desulfohalobium retbaense DSM 5692, a genome-scale metabolic model of Desulfohalobium retbaense DSM 5692. It holds 8 reactions and 7 genes.

- NAD+ + 1-Propanol <=> H+ + NADH + Propanal in the cytosol. Alcohol dehydrogenase (propanol) (EC 1.1.1.202), encoded by WP_015750660.1 or WP_015750663.1.
- 5-Formamido-1-(5-phospho-D-ribosyl)imidazole-4-carboxamide => H2O + IMP in the cytosol. IMP cyclohydrolase (EC 3.5.4.10), encoded by WP_015752707.1.
- (S)-2-Acetolactate + H+ + NADPH => (R)-2,3-Dihydroxy-3-methylbutanoate + NADP+ in the cytosol. Acetohydroxy acid isomeroreductase (EC 1.1.1.86), encoded by WP_015752087.1.
- 2 Reduced glutathione + S-Sulfo-L-cysteine <=> L-Cysteine + Oxidized glutathione + H+ + Sulfite in the cytosol. SCYSSL, no gene assigned.
- 0.000215957 10-Formyltetrahydrofolate + 0.497466 L-Alanine + 0.000215957 S-Adenosyl-L-methionine + 0.286451 L-Arginine + 0.233442 L-Asparagine + 0.233442 L-Aspartate + 52.4155 ATP + 0.00504062 Calcium + 0.00504062 Chloride + 0.000557809 CoA + 9.68419e-05 Co2+ + 0.129292 CTP + 0.000686609 Cu2+ + 0.0886878 L-Cysteine + 0.0253397 DATP + 0.0261638 DCTP + 0.0261638 DGTP + 0.0253397 DTTP + 0.000215957 FAD + 0.00650293 Fe2+ + 0.00756142 Fe3+ + 0.254849 L-Glutamine + 0.254849 L-Glutamate + 0.59329 Glycine + 0.208303 GTP + 47.0666 H2O + 0.0917461 L-Histidine + 0.281354 L-Isoleucine + 0.189029 Potassium + 0.436303 L-Leucine + 0.332324 L-Lysine + 0.148832 L-Methionine + 0.00840103 Magnesium + 0.000215957 5,10-Methylenetetrahydrofolate + 0.000669178 Mn2+ + 9.68419e-05 Menaquinol 8 + 0.00177318 NAD+ + 0.000432883 NADP+ + 0.179414 L-Phenylalanine + 0.214074 L-Proline + 0.000215957 Pyridoxal 5'-phosphate + 0.000215957 Riboflavin + 0.208977 L-Serine + 0.004201 Sulfate + 0.000215957 5,6,7,8-Tetrahydrofolate + 0.000215957 Thiamine diphosphate + 0.245675 L-Threonine + 0.0550478 L-Tryptophan + 0.133541 L-Tyrosine + 0.0968419 Undecaprenyl-diphospho-N-acetylmuramoyl-(N-acetylglucosamine)-L-ala-D-glu-meso-2,6-diaminopimeloyl-D-ala-D-ala + 0.139553 UTP + 0.409798 L-Valine + 0.000330231 Zinc => 52.2462 ADP + 52.2462 H+ + 52.242 Phosphate + 0.749462 Diphosphate in the cytosol. Biomass reaction, no gene assigned.
- Acetaldehyde + H2O + Ferredoxin (oxidized form 4:2) => Acetate + 3 H+ + Ferredoxin (reduced form 4:2) in the cytosol. Acetaldehyde:ferredoxin oxidoreductase, encoded by WP_015752737.1.
- H+ + NADH + 2 NADP+ + Ferredoxin (reduced form 4:2) => NAD+ + 2 NADPH + Ferredoxin (oxidized form 4:2) in the cytosol. Ferredoxin : nadp reductase, encoded by WP_041281814.1.
- CoA + Pyruvate + Ferredoxin (oxidized form 4:2) <=> Acetyl-CoA + CO2 + H+ + Ferredoxin (reduced form 4:2) in the cytosol. Pyruvate synthase, encoded by WP_015751475.1.

Genes: WP_015750660.1, WP_015750663.1, WP_015752737.1, WP_041281814.1, WP_015752707.1, WP_015752087.1, WP_015751475.1